superpathway of L-lysine, L-threonine and L-methionine biosynthesis II

Organism: Lactuca sativa
Source: LettuceCyc enzyme list, placed on PMN pathways by enzyme name (computationally predicted pathway/genome database)

Identifier: PWY-724
Pathway class: Amino Acid Biosynthesis
Sub-pathways: L-lysine biosynthesis VI; L-homoserine biosynthesis; L-methionine biosynthesis II (plants); L-threonine biosynthesis
Evidence in the reference record: computational

Summary (from the reference record of this pathway):
Summary from MetaCyc: Unlike the microbial aspartate superpathway where O-succinyl-homoserine is the intermediate for methionine biosynthesis from homoserine whereas O-phospho-homoserine is the intermediate for threonine biosynthesis (see superpathway of L-lysine, L-threonine and L-methionine biosynthesis I), plants utilize O-phospho-homoserine for the synthesis of both methionine and threonine. Thus in the plant aspartate superpathway O-phospho-homoserine is the branching point for methione and threonine biosynthesis, whereas in the microbial super pathway homoserine is the branching point.

Steps:
[L-homoserine biosynthesis]
1. L-aspartate + ATP => L-aspartyl-4-phosphate + ADP (EC 2.7.2.4; ASPARTATEKIN-RXN)
   enzyme: aspartate kinase, encoded by LSAT_1_V5_GN_0_22641, LSAT_1_V5_GN_4_107960, LSAT_1_V5_GN_4_118220, LSAT_1_V5_GN_2_94981
2. L-aspartyl-4-phosphate + NADPH + H+ <=> L-aspartate 4-semialdehyde + phosphate + NADP+ (EC 1.2.1.11; ASPARTATE-SEMIALDEHYDE-DEHYDROGENASE-RXN)
   enzyme: aspartate-semialdehyde dehydrogenase, encoded by LSAT_1_V5_GN_8_35340
3. L-aspartate 4-semialdehyde + NAD(P)H + H+ => L-homoserine + NAD(P)+ (EC 1.1.1.3; HOMOSERDEHYDROG-RXN)
   enzyme: homoserine dehydrogenase, encoded by LSAT_1_V5_GN_4_106380, LSAT_1_V5_GN_4_118240, LSAT_1_V5_GN_6_79520, LSAT_1_V5_GN_6_29841, LSAT_1_V5_GN_1_5600, LSAT_1_V5_GN_1_5060, LSAT_1_V5_GN_4_107960, LSAT_1_V5_GN_4_118220, LSAT_1_V5_GN_4_118581
[L-methionine biosynthesis II (plants)]
4. L-homoserine + ATP => H+ + O-phospho-L-homoserine + ADP (EC 2.7.1.39; HOMOSERKIN-RXN)
   enzyme: homoserine kinase, encoded by LSAT_1_V5_GN_2_1161, LSAT_1_V5_GN_4_71321, LSAT_1_V5_GN_8_121420
5. L-cysteine + O-phospho-L-homoserine => L-cystathionine + phosphate (EC 2.5.1.48; CYSPH-RXN)
   no enzyme is linked to this step in the database
6. L-cystathionine => 2-aminoprop-2-enoate + L-homocysteine (EC 4.4.1.8; RXN-15131)
   no enzyme is linked to this step in the database
7. 2-aminoprop-2-enoate => 2-iminopropanoate (RXN-15124; spontaneous)
8. 2-iminopropanoate + H2O => pyruvate + ammonium (EC 3.5.99.10; RXN-15127; spontaneous)
   enzyme: 2-iminopropanoate deaminase, encoded by LSAT_1_V5_GN_5_3940, LSAT_1_V5_GN_9_93900
9. 5-methyltetrahydropteroyl tri-L-glutamate + L-homocysteine => tetrahydropteroyl tri-L-glutamate + L-methionine (EC 2.1.1.14; HOMOCYSMET-RXN)
   enzyme: cobalamin-independent homocysteine transmethylase, encoded by LSAT_1_V5_GN_6_32121, LSAT_1_V5_GN_1_56140, LSAT_1_V5_GN_9_53780, LSAT_1_V5_GN_8_122621, LSAT_1_V5_GN_2_104041, LSAT_1_V5_GN_2_103541
   follows step 6
[L-lysine biosynthesis VI]
10. pyruvate + L-aspartate 4-semialdehyde => (2S,4S)-4-hydroxy-2,3,4,5-tetrahydrodipicolinate + H2O + H+ (EC 4.3.3.7; DIHYDRODIPICSYN-RXN)
   enzyme: 4-hydroxy-tetrahydrodipicolinate synthase, encoded by LSAT_1_V5_GN_4_56041, LSAT_1_V5_GN_7_19900
   follows step 2
11. (2S,4S)-4-hydroxy-2,3,4,5-tetrahydrodipicolinate + NAD(P)H + H+ => (S)-2,3,4,5-tetrahydrodipicolinate + NAD(P)+ + H2O (EC 1.17.1.8; RXN-14014)
   enzyme: 4-hydroxy-tetrahydrodipicolinate reductase, encoded by LSAT_1_V5_GN_5_112181, LSAT_1_V5_GN_3_17660, LSAT_1_V5_GN_9_123180, LSAT_1_V5_GN_8_7461
12. (S)-2,3,4,5-tetrahydrodipicolinate + L-glutamate + H2O + H+ <=> L,L-diaminopimelate + 2-oxoglutarate (EC 2.6.1.83; RXN-7737)
   enzyme: L,L-diaminopimelate aminotransferase, encoded by LSAT_1_V5_GN_7_81140, LSAT_1_V5_GN_9_113620
13. L,L-diaminopimelate => meso-diaminopimelate (EC 5.1.1.7; DIAMINOPIMEPIM-RXN)
   enzyme: diaminopimelate epimerase, encoded by LSAT_1_V5_GN_2_111181
14. meso-diaminopimelate + H+ => L-lysine + CO2 (EC 4.1.1.20; DIAMINOPIMDECARB-RXN)
   enzyme: diaminopimelate decarboxylase, encoded by LSAT_1_V5_GN_7_90480, LSAT_1_V5_GN_1_18261
[L-threonine biosynthesis]
15. O-phospho-L-homoserine + H2O => phosphate + L-threonine (EC 4.2.3.1; THRESYN-RXN)
   enzyme: threonine synthase, encoded by LSAT_1_V5_GN_5_141661, LSAT_1_V5_GN_5_21680
   follows step 4

Genes (36): LSAT_1_V5_GN_0_22641, LSAT_1_V5_GN_4_107960, LSAT_1_V5_GN_4_118220, LSAT_1_V5_GN_2_94981, LSAT_1_V5_GN_8_35340, LSAT_1_V5_GN_4_106380, LSAT_1_V5_GN_4_118240, LSAT_1_V5_GN_6_79520, LSAT_1_V5_GN_6_29841, LSAT_1_V5_GN_1_5600, LSAT_1_V5_GN_1_5060, LSAT_1_V5_GN_4_118581, LSAT_1_V5_GN_2_1161, LSAT_1_V5_GN_4_71321, LSAT_1_V5_GN_8_121420, LSAT_1_V5_GN_5_3940, LSAT_1_V5_GN_9_93900, LSAT_1_V5_GN_6_32121, LSAT_1_V5_GN_1_56140, LSAT_1_V5_GN_9_53780, LSAT_1_V5_GN_8_122621, LSAT_1_V5_GN_2_104041, LSAT_1_V5_GN_2_103541, LSAT_1_V5_GN_4_56041, LSAT_1_V5_GN_7_19900, LSAT_1_V5_GN_5_112181, LSAT_1_V5_GN_3_17660, LSAT_1_V5_GN_9_123180, LSAT_1_V5_GN_8_7461, LSAT_1_V5_GN_7_81140, LSAT_1_V5_GN_9_113620, LSAT_1_V5_GN_2_111181, LSAT_1_V5_GN_7_90480, LSAT_1_V5_GN_1_18261, LSAT_1_V5_GN_5_141661, LSAT_1_V5_GN_5_21680
